Organism: Cenchrus purpureus
Source: MapMan bin assignment (PLAZA 5.0)

Genes assigned to this bin (1):
- GWHGAORA060836

MapMan bin: Chromatin organisation > nucleosome remodeling > other chromatin remodeling activities > Rad54-like group > chromatin remodeling factor (RAD54)
Identifier: 12.4.8.1.1
Parent bin: Chromatin organisation > nucleosome remodeling > other chromatin remodeling activities > Rad54-like group
